Organism: Solanum lycopersicum
Source: MapMan bin assignment (MapMan store resource 539)

Genes assigned to this bin (1):
- LOC101249827 (8-amino-7-oxononanoate synthase)

MapMan bin: Coenzyme metabolism > biotin biosynthesis > 7-keto-8-aminopelargonic acid (KAPA) synthase
Identifier: 7.6.1
Parent bin: Coenzyme metabolism > biotin biosynthesis
